Organism: Mus musculus (translated from human by orthology)

Regulation collected from pathway and interaction resources:
1. Binding partners, no direction known: Atf7ip [HPRD, SPIKE; PMID 15231748]

Target: Znf518a
Identifier: B2RRF6
Protein name: Zinc finger protein 518A